Organism: Avicennia marina
Source: MapMan bin assignment (PLAZA 5.0)

Genes assigned to this bin (1):
- MSTRG.20407

MapMan bin: Protein biosynthesis > translation initiation > Pre-Initiation Complex (PIC) module > eIF3 mRNA-to-PIC binding complex > component eIF3b
Identifier: 17.4.1.3.2
Parent bin: Protein biosynthesis > translation initiation > Pre-Initiation Complex (PIC) module > eIF3 mRNA-to-PIC binding complex
